Endocytosis - Alligator mississippiensis (American alligator)
KEGG pathway amj04144
Organism: Alligator mississippiensis (American alligator) (Eukaryotes > Animals > Reptiles > Crocodylia)
The steps and any description are KEGG's general ones. This genome's genes are matched to them by orthology.
Class: Cellular Processes > Transport and catabolism

Endocytosis is a mechanism for cells to remove ligands, nutrients, and plasma membrane (PM) proteins, and lipids from the cell surface, bringing them into the cell interior. Transmembrane proteins entering through clathrin-dependent endocytosis (CDE) have sequences in their cytoplasmic domains that bind to the APs (adaptor-related protein complexes) and enable their rapid removal from the PM. In addition to APs and clathrin, there are numerous accessory proteins including dynamin. Depending on the various proteins that enter the endosome membrane, these cargoes are sorted to distinct destinations. Some cargoes, such as nutrient receptors, are recycled back to the PM. Ubiquitylated membrane proteins, such as activated growth-factor receptors, are sorted into intraluminal vesicles and eventually end up in the lysosome lumen via multivesicular endosomes (MVEs). There are distinct mechanisms of clathrin-independent endocytosis (CIE) depending upon the cargo and the cell type.

Interactions and regulation (reference wiring, genes placed by orthology):
* TGFBR1/TGFBR2/102573702 [TGFBR2] phosphorylates SMAD2/SMAD3.
* The complex of SH3KBP1 + SH3GL2 group (SH3GL2, SH3GL1, SH3GL3, SH3GLB1, SH3GLB2) + CBL/CBLB binds EGFR group (EGFR, PDGFRA, FGFR2, FGFR3, FGFR4, IGF1R).
* The complex of EPN1/EPN3/EPN2 + EPS15/EPS15L1 binds EGFR group.
* CBL group (CBL, CBLB, NEDD4, NEDD4L, MDM2, TRAF6, RNF41, ITCH, SMURF2, SMURF1, WWP1) ubiquitinates EGFR group.
* The complex of LDLRAP1 + DAB2 binds LDLR.
* The complex of GRK1 group (GRK1, GRK7, GRK3, GRK2, GRK4, GRK5, GRK6, 102573177 [GRK4_5_6]) + ARRB1/ARRB2 phosphorylates CCR2 group (CCR2, CCR5, CXCR1, CXCR4).
* RHOA/102560127 [RHOA] binds IL2RA/IL2RB/IL2RG.
* SRC phosphorylates CAV1/CAV2/CAV3.
* EHD3 binds RBSN.
* RBSN binds RAB4A and EHD1.
* RAB4A binds RUFY1/RUFY2.
* EHD1 binds RAB11FIP2/RAB11FIP5/RAB11FIP1.
* RAB11FIP2/RAB11FIP5/RAB11FIP1 binds RAB11A/RAB11B/102576372 [RAB11A].
* VPS45 binds RBSN.
* CHMP5 binds VPS4B/VPS4A.
* VPS4B/VPS4A binds VTA1.
* CHMP7 binds CHMP4B/CHMP4A/CHMP4C.
* CHMP4B/CHMP4A/CHMP4C binds PDCD6IP.
* CHMP1B/CHMP1A binds the complex of VPS4B/VPS4A + VTA1 and CHMP2A/CHMP2B.
* HGS binds STAM/STAM2.
* MVB12A/MVB12B binds PDCD6IP.

Genes:
* ARF6 (102573606): ADP ribosylation factor 6 [K07941]
* PIP5K1C (102563754): phosphatidylinositol-4-phosphate 5-kinase type 1 gamma [K00889; EC 2.7.1.68]
* PIP5K1B (102571601): phosphatidylinositol-4-phosphate 5-kinase type 1 beta [K00889; EC 2.7.1.68]
* PIP5K1A (106737171): phosphatidylinositol-4-phosphate 5-kinase type 1 alpha [K00889; EC 2.7.1.68]
* PIP5KL1 (102570568): phosphatidylinositol-4-phosphate 5-kinase like 1 [K13712; EC 2.7.1.68]
* PLD1 (102573958): phospholipase D1 [K01115; EC 3.1.4.4]
* DNM1 (106737069): dynamin 1 [K01528; EC 3.6.5.5]
* DNM3 (102557986): dynamin 3 [K01528; EC 3.6.5.5]
* DNM2 (102572795): dynamin 2 [K23484; EC 3.6.5.5]
* CLTA (102563361): clathrin light chain A [K04644]
* CLTB (102563380): clathrin light chain B [K04645]
* CLTC (102570092): clathrin heavy chain [K04646]
* CLTCL1 (102573001): clathrin heavy chain like 1 [K04646]
* AP2A1 (102559582): adaptor related protein complex 2 alpha 1 subunit [K11824]
* AP2A2 (102558025): AP-2 complex subunit alpha-2 [K11824]
* AP2M1 (102576746): adaptor related protein complex 2 mu 1 subunit [K11826]
* AP2S1 (102575946): adaptor related protein complex 2 sigma 1 subunit [K11827]
* TGFBR1 (102568992): transforming growth factor beta receptor 1 [K04674; EC 2.7.11.30]
* TGFBR2 (102567839): transforming growth factor beta receptor 2 [K04388; EC 2.7.11.30]
* 102573702: TGF-beta receptor type-2 [K04388; EC 2.7.11.30]
* ZFYVE16 (102561333): zinc finger FYVE-type containing 16 [K04679]
* ZFYVE9 (102572768): zinc finger FYVE-type containing 9 [K04679]
* PML (102575005): protein PML [K10054; EC 2.3.2.-]
* SMAD2 (102564903): SMAD family member 2 [K04500]
* SMAD3 (102564680): SMAD family member 3 [K23605]
* TFRC (102560462): transferrin receptor [K06503]
* EGFR (102565209): epidermal growth factor receptor [K04361; EC 2.7.10.1]
* PDGFRA (102575338): platelet derived growth factor receptor alpha [K04363; EC 2.7.10.1]
* FGFR2 (102564591): fibroblast growth factor receptor 2 [K05093; EC 2.7.10.1]
* FGFR3 (106736800): fibroblast growth factor receptor 3 [K05094; EC 2.7.10.1]
* FGFR4 (102567148): fibroblast growth factor receptor 4 [K05095; EC 2.7.10.1]
* IGF1R (106736787): insulin like growth factor 1 receptor [K05087; EC 2.7.10.1]
* CBL (106737050): Cbl proto-oncogene [K04707; EC 2.3.2.27]
* CBLB (102563760): Cbl proto-oncogene B [K22517; EC 2.3.2.27]
* SH3KBP1 (102573255): SH3 domain containing kinase binding protein 1 [K12470]
* SH3GL2 (102574133): SH3 domain containing GRB2 like 2, endophilin A1 [K11247]
* SH3GL1 (106736819): SH3 domain containing GRB2 like 1, endophilin A2 [K11247]
* SH3GL3 (102557618): SH3 domain containing GRB2 like 3, endophilin A3 [K11247]
* SH3GLB1 (102576882): SH3 domain containing GRB2 like endophilin B1 [K11248]
* SH3GLB2 (102574765): SH3 domain containing GRB2 like endophilin B2 [K21269]
* BIN1 (102562981): bridging integrator 1 [K12562]
* AMPH (102563265): amphiphysin [K12562]
* EPN1 (102568466): epsin 1 [K12471]
* EPN3 (102572996): epsin 3 [K12471]
* EPN2 (102558517): epsin 2 [K12471]
* EPS15 (102565179): epidermal growth factor receptor pathway substrate 15 [K12472]
* EPS15L1 (106736811): epidermal growth factor receptor pathway substrate 15 like 1 [K12472]
* SPART (102568547): spastic paraplegia 20 (Troyer syndrome) [K19366]
* NEDD4 (102563383): neural precursor cell expressed, developmentally down-regulated 4, E3 ubiquitin protein ligase [K10591; EC 2.3.2.26]
* NEDD4L (102562914): neural precursor cell expressed, developmentally down-regulated 4-like, E3 ubiquitin protein ligase [K13305; EC 2.3.2.26]
* MDM2 (102561091): MDM2 proto-oncogene [K06643; EC 2.3.2.27]
* TRAF6 (102572036): TNF receptor associated factor 6 [K03175; EC 2.3.2.27]
* RNF41 (102569628): ring finger protein 41 [K11981; EC 2.3.2.27]
* ITCH (102571523): itchy E3 ubiquitin protein ligase [K05632; EC 2.3.2.26]
* SMURF2 (102571663): SMAD specific E3 ubiquitin protein ligase 2 [K04678; EC 2.3.2.26]
* SMURF1 (102571418): SMAD specific E3 ubiquitin protein ligase 1 [K04678; EC 2.3.2.26]
* WWP1 (102576998): WW domain containing E3 ubiquitin protein ligase 1 [K05633; EC 2.3.2.26]
* LDLR (102574674): low density lipoprotein receptor [K12473]
* LDLRAP1 (102574786): low density lipoprotein receptor adaptor protein 1 [K12474]
* DAB2 (102558126): DAB2, clathrin adaptor protein [K12475]
* CCR2 (102564647): C-C chemokine receptor type 2 [K04180]
* CCR5 (102564413): C-C chemokine receptor type 5 [K04180]
* CXCR1 (102574892): C-X-C chemokine receptor type 2 [K05050]
* CXCR4 (102568735): C-X-C motif chemokine receptor 4 [K04189]
* GRK1 (102572840): rhodopsin kinase [K00909; EC 2.7.11.14]
* GRK7 (102559313): G protein-coupled receptor kinase 7 [K00909; EC 2.7.11.14]
* GRK3 (106737118): G protein-coupled receptor kinase 3 [K00910; EC 2.7.11.15]
* GRK2 (102563874): G protein-coupled receptor kinase 2 [K00910; EC 2.7.11.15]
* GRK4 (102572009): G protein-coupled receptor kinase 4 [K08291; EC 2.7.11.16]
* GRK5 (102557717): G protein-coupled receptor kinase 5 [K08291; EC 2.7.11.16]
* 102573177: G protein-coupled receptor kinase 5 [K08291; EC 2.7.11.16]
* GRK6 (102569938): G protein-coupled receptor kinase 6 [K08291; EC 2.7.11.16]
* ARRB1 (102562246): arrestin beta 1 [K04439]
* ARRB2 (102577053): arrestin beta 2 [K04439]
* WASL (102573657): Wiskott-Aldrich syndrome like [K23612]
* ACTR2 (102574273): ARP2 actin related protein 2 homolog [K17260]
* ACTR3B (102564093): ARP3 actin related protein 3 homolog B [K18584]
* ACTR3 (106736653): ARP3 actin related protein 3 homolog [K18584]
* ARPC1B (102559732): actin related protein 2/3 complex subunit 1B [K05757]
* ARPC1A (102571140): actin related protein 2/3 complex subunit 1A [K05757]
* ARPC2 (102574658): actin related protein 2/3 complex subunit 2 [K05758]
* ARPC3 (102563136): actin related protein 2/3 complex subunit 3 [K05756]
* ARPC5L (102569952): actin related protein 2/3 complex subunit 5 like [K05754]
* ARPC5 (102576591): actin related protein 2/3 complex subunit 5 [K05754]
* WIPF1 (102571186): WAS/WASL interacting protein family member 1 [K19475]
* WIPF2 (102561724): WAS/WASL interacting protein family member 2 [K19475]
* WIPF3 (102570867): WAS/WASL interacting protein family member 3 [K19475]
* 102558322: heat shock 70 kDa protein II [K03283]
* 102569481: heat shock 70 kDa protein 1 [K03283]
* HSPA8 (102568886): heat shock protein family A (Hsp70) member 8 [K03283]
* DNAJC6 (102567834): DnaJ heat shock protein family (Hsp40) member C6 [K09526]
* WASHC4 (102573754): WASH complex subunit 4 [K18465]
* WASHC5 (102562215): WASH complex subunit 5 [K18464]
* WASHC2C (102565765): WASH complex subunit 2C [K18462]
* WASHC1 (102560409): WASH complex subunit 1 [K18461]
* WASHC3 (102558128): WASH complex subunit 3 [K18463]
* CAPZA2 (102571593): capping actin protein of muscle Z-line alpha subunit 2 [K10364]
* CAPZA3 (102576622): capping actin protein of muscle Z-line alpha subunit 3 [K10364]
* CAPZA1 (102574683): capping actin protein of muscle Z-line alpha subunit 1 [K10364]
* 106738184: F-actin-capping protein subunit alpha-1-like [K10364]
* CAPZB (102558924): capping actin protein of muscle Z-line beta subunit [K10365]
* VPS29 (102573537): VPS29, retromer complex component [K18467]
* 106738019: vacuolar protein sorting-associated protein 29-like [K18467]
* VPS26A (102571519): VPS26, retromer complex component A [K18466]
* VPS26B (102572469): VPS26, retromer complex component B [K18466]
* VPS35 (102568267): VPS35, retromer complex component [K18468]
* SNX12 (102575952): sorting nexin 12 [K17918]
* SNX3 (102563160): sorting nexin 3 [K17918]
* USP8 (102566980): ubiquitin specific peptidase 8 [K11839; EC 3.4.19.12]
* STAMBP (102573623): STAM binding protein [K11866; EC 3.4.19.12]
* RAB7A (102558310): RAB7A, member RAS oncogene family [K07897; EC 3.6.5.2]
* HGS (102561640): hepatocyte growth factor-regulated tyrosine kinase substrate [K12182]
* STAM (106737132): signal transducing adaptor molecule [K04705]
* STAM2 (102566688): signal transducing adaptor molecule 2 [K04705]
* TSG101 (102558847): tumor susceptibility 101 [K12183]
* MVB12A (102562131): multivesicular body subunit 12A [K12186]
* MVB12B (102559511): multivesicular body subunit 12B [K12186]
* VPS28 (102574103): VPS28, ESCRT-I subunit [K12184]
* VPS37A (102563245): VPS37A, ESCRT-I subunit [K12185]
* VPS37C (102563584): VPS37C, ESCRT-I subunit [K12185]
* VPS37B (102570009): VPS37B, ESCRT-I subunit [K12185]
* VPS37D (102573307): VPS37D, ESCRT-I subunit [K12185]
* SNF8 (102558067): SNF8, ESCRT-II complex subunit [K12188]
* VPS36 (102575275): vacuolar protein sorting 36 homolog [K12190]
* VPS25 (102566002): vacuolar protein sorting 25 homolog [K12189]
* CHMP6 (102566157): charged multivesicular body protein 6 [K12195]
* CHMP4B (102574681): charged multivesicular body protein 4B [K12194]
* CHMP4A (102557910): charged multivesicular body protein 4a [K12194]
* CHMP4C (102560821): charged multivesicular body protein 4C [K24782]
* CHMP2A (102562564): charged multivesicular body protein 2A [K12191]
* CHMP2B (102561838): charged multivesicular body protein 2B [K12192]
* CHMP7 (102560076): charged multivesicular body protein 7 [K15053]
* VPS4B (102565218): vacuolar protein sorting 4 homolog B [K12196]
* VPS4A (102560443): vacuolar protein sorting 4 homolog A [K12196]
* VTA1 (102572710): vesicle trafficking 1 [K12199]
* CHMP1B (102570111): charged multivesicular body protein 1B [K12197]
* CHMP1A (102558272): charged multivesicular body protein 1A [K12197]
* CHMP5 (102560656): charged multivesicular body protein 5 [K12198]
* IST1 (102558752): IST1, ESCRT-III associated factor [K19476]
* PDCD6IP (102566318): programmed cell death 6 interacting protein [K12200]
* SPG21 (102558589): spastic paraplegia 21 (autosomal recessive, Mast syndrome) [K19367]
* IGF2R (102561234): insulin like growth factor 2 receptor [K06564]
* SNX1 (106736780): sorting nexin 1 [K17917]
* SNX2 (102569216): sorting nexin 2 [K17917]
* SNX6 (102560363): sorting nexin 6 [K17920]
* SNX5 (102571778): sorting nexin 5 [K17920]
* SRC (102567804): SRC proto-oncogene, non-receptor tyrosine kinase [K05704; EC 2.7.10.2]
* HRAS (102562157): HRas proto-oncogene, GTPase [K02833]
* IL2RA (106737583): interleukin-2 receptor subunit alpha [K05068]
* IL2RB (102571730): interleukin 2 receptor subunit beta [K05069]
* IL2RG (102575498): interleukin 2 receptor subunit gamma [K05070]
* 102560127: transforming protein RhoA-like [K04513]
* RHOA (102563558): ras homolog family member A [K04513]
* 102560735: major histocompatibility complex class I-related gene protein-like [K06751]
* 102558833: major histocompatibility complex class I-related gene protein [K06751]
* 102560891: class I histocompatibility antigen, F10 alpha chain [K06751]
* 102561593: major histocompatibility complex class I-related gene protein [K06751]
* 102562213: major histocompatibility complex class I-related gene protein [K06751]
* 109280177: major histocompatibility complex class I-related gene protein-like [K06751]
* 102560511: major histocompatibility complex class I-related gene protein [K06751]
* 102567483: major histocompatibility complex class I-related gene protein [K06751]
* 102559065: major histocompatibility complex class I-related gene protein [K06751]
* 102572318: H-2 class I histocompatibility antigen, Q9 alpha chain [K06751]
* 102562567: major histocompatibility complex class I-related gene protein [K06751]
* 102567030: major histocompatibility complex class I-related gene protein-like [K06751]
* 102574843: class I histocompatibility antigen, F10 alpha chain-like [K06751]
* 102571229: major histocompatibility complex class I-related gene protein [K06751]
* 102559303: major histocompatibility complex class I-related gene protein [K06751]
* 102564562: class I histocompatibility antigen, F10 alpha chain-like [K06751]
* 102574471: major histocompatibility complex class I-related gene protein [K06751]
* 102561818: class I histocompatibility antigen, Gogo-C*0203 alpha chain [K06751]
* 102567251: major histocompatibility complex class I-related gene protein-like [K06751]
* FOLR1 (102562970): folate receptor gamma [K13649]
* RBP (102558258): riboflavin-binding protein [K13649]
* 102577368: folate receptor alpha [K13649]
* 102557786: folate receptor alpha-like [K13649]
* 102562241: folate receptor alpha-like [K13649]
* RTBDN (109286174): riboflavin-binding protein-like [K13649]
* CAV1 (102564658): caveolin 1 [K06278]
* CAV2 (102564889): caveolin 2 [K12958]
* CAV3 (102560790): caveolin 3 [K12959]
* EHD3 (102567315): EH domain containing 3 [K12476]
* EHD4 (106736750): EH domain containing 4 [K12477]
* EEA1 (102558371): early endosome antigen 1 [K12478]
* RAB5A (102571945): RAB5A, member RAS oncogene family [K07887]
* RAB5B (102570492): RAB5B, member RAS oncogene family [K07888]
* RAB5C (102574972): RAB5C, member RAS oncogene family [K07889]
* RABEP1 (102561997): rabaptin, RAB GTPase binding effector protein 1 [K12480]
* RBSN (102567916): rabenosyn, RAB effector [K12481]
* RAB4A (102572106): RAB4A, member RAS oncogene family [K07879]
* RUFY1 (102569688): RUN and FYVE domain containing 1 [K12482]
* RUFY2 (102574573): RUN and FYVE domain containing 2 [K12482]
* EHD1 (102559477): EH domain-containing protein 1 [K12483]
* VPS45 (102574662): vacuolar protein sorting 45 homolog [K12479]
* SNX4 (102573934): sorting nexin 4 [K17919]
* RAB22A (102562345): RAB22A, member RAS oncogene family [K07891]
* RAB31 (102566127): RAB31, member RAS oncogene family [K07891]
* RAB10 (102565406): RAB10, member RAS oncogene family [K07903]
* 102569514: ras-related protein Rab-10 [K07903]
* RAB8A (102562145): RAB8A, member RAS oncogene family [K07901]
* 102564638: ras-related protein Rab-35 [K07876]
* RAB35 (102573451): RAB35, member RAS oncogene family [K07876]
* 102576372: ras-related protein Rab-11A [K07904]
* RAB11A (102569018): RAB11A, member RAS oncogene family [K07904]
* RAB11B (102577252): RAB11B, member RAS oncogene family [K07905]
* RAB11FIP2 (102566600): RAB11 family interacting protein 2 [K12484]
* RAB11FIP5 (102565960): RAB11 family interacting protein 5 [K12484]
* RAB11FIP1 (102572944): RAB11 family interacting protein 1 [K12484]
* ZFYVE27 (102562394): zinc finger FYVE-type containing 27 [K19368]
* KIF5B (102566962): kinesin family member 5B [K10396; EC 5.6.1.3]
* KIF5A (102573258): kinesin heavy chain [K10396; EC 5.6.1.3]
* KIF5C (102563768): kinesin family member 5C [K10396; EC 5.6.1.3]
* RAB11FIP4 (102570268): RAB11 family interacting protein 4 [K12485]
* RAB11FIP3 (102571765): RAB11 family interacting protein 3 [K12485]
* PARD3 (102573113): par-3 family cell polarity regulator [K04237]
* PARD6B (102563900): par-6 family cell polarity regulator beta [K06093]
* PARD6G (102564224): par-6 family cell polarity regulator gamma [K06093]
* PARD6A (102562282): par-6 family cell polarity regulator alpha [K06093]
* PRKCZ (102560314): protein kinase C zeta [K18952; EC 2.7.11.13]
* PRKCI (102564059): protein kinase C iota [K06069; EC 2.7.11.13]
* CDC42 (102558748): cell division cycle 42 [K04393]
* SMAP1 (102560839): small ArfGAP 1 [K12486]
* SMAP2 (102574806): small ArfGAP2 [K12486]
* GIT1 (102566631): GIT ArfGAP 1 [K05737]
* GIT2 (102561110): GIT ArfGAP 2 [K12487]
* ASAP1 (102560313): ArfGAP with SH3 domain, ankyrin repeat and PH domain 1 [K12488]
* 106737099: arf-GAP with SH3 domain, ANK repeat and PH domain-containing protein 2 [K12488]
* ASAP3 (109283787): ArfGAP with SH3 domain, ankyrin repeat and PH domain 3 [K12488]
* ASAP2 (102568695): ArfGAP with SH3 domain, ankyrin repeat and PH domain 2 [K12488]
* ACAP2 (102575983): ArfGAP with coiled-coil, ankyrin repeat and PH domains 2 [K12489]
* ACAP1 (102561964): ArfGAP with coiled-coil, ankyrin repeat and PH domains 1 [K12489]
* ACAP3 (102571056): ArfGAP with coiled-coil, ankyrin repeat and PH domains 3 [K12489]
* ARAP1 (102559434): ArfGAP with RhoGAP domain, ankyrin repeat and PH domain 1 [K18439]
* ARAP2 (106736896): ArfGAP with RhoGAP domain, ankyrin repeat and PH domain 2 [K18440]
* ARAP3 (102562874): ArfGAP with RhoGAP domain, ankyrin repeat and PH domain 3 [K12490]
* AGAP1 (102576502): ArfGAP with GTPase domain, ankyrin repeat and PH domain 1 [K12491]
* AGAP3 (102570866): arf-GAP with GTPase, ANK repeat and PH domain-containing protein 2 [K12491]
* AGAP2 (102575680): arf-GAP with GTPase, ANK repeat and PH domain-containing protein 2 [K17848]
* ARFGAP1 (102574548): ADP ribosylation factor GTPase activating protein 1 [K12492]
* ARFGAP3 (102569454): ADP ribosylation factor GTPase activating protein 3 [K12493]
* ARFGAP2 (102568753): ADP ribosylation factor GTPase activating protein 2 [K12493]
* PSD4 (102561042): PH and SEC7 domain-containing protein 4 [K12494]
* PSD2 (102574825): pleckstrin and Sec7 domain containing 2 [K12494]
* PSD3 (102572462): pleckstrin and Sec7 domain containing 3 [K12494]
* PSD (102565227): pleckstrin and Sec7 domain containing [K12494]
* IQSEC3 (102563662): IQ motif and Sec7 domain 3 [K12495]
* IQSEC1 (102569325): IQ motif and Sec7 domain 1 [K12495]
* IQSEC2 (102562229): IQ motif and SEC7 domain-containing protein 2 [K12495]
* CYTH4 (102567466): cytohesin 4 [K18441]
* CYTH1 (102559567): cytohesin-1 [K18441]
* CYTH3 (106736983): cytohesin 3 [K18441]
* CYTH2 (102576130): cytohesin-2 [K18441]
* ARFGEF2 (102575201): ADP ribosylation factor guanine nucleotide exchange factor 2 [K18442]
* ARFGEF1 (106736753): ADP ribosylation factor guanine nucleotide exchange factor 1 [K18442]
* GBF1 (102564617): golgi brefeldin A resistant guanine nucleotide exchange factor 1 [K18443]
* ARF1 (102572204): ADP ribosylation factor 1 [K07937]
* 102563474: ADP-ribosylation factor 2 [K07937]
* ARF3 (102574271): ADP-ribosylation factor 3 [K07938]
* ARF4 (102574249): ADP ribosylation factor 4 [K07939]

Compounds on the reference map, across all species:
GDP; GTP; 1-Phosphatidyl-1D-myo-inositol 3-phosphate; 1-Phosphatidyl-D-myo-inositol 4,5-bisphosphate; Phosphatidylinositol-3,4,5-trisphosphate; 1-Phosphatidyl-1D-myo-inositol 3,5-bisphosphate

Related pathways:
* Cytokine-cytokine receptor interaction; Phosphatidylinositol signaling system; SNARE interactions in vesicular transport; Lysosome; TGF-beta signaling pathway
